Tyrosine metabolism - Synechococcus elongatus PCC 7942 = FACHB-805
KEGG pathway syf00350
Organism: Synechococcus elongatus PCC 7942 = FACHB-805 (Prokaryotes > Bacteria > Cyanobacteriota > Synechococcus)
Derived from the reference map by orthology, which does not show that the pathway is active here.
Class: Metabolism > Amino acid metabolism

Reactions:
* L-Tyrosine <=> 3-(4-Hydroxyphenyl)pyruvate. L-Tyrosine + 2-Oxoglutarate <=> 3-(4-Hydroxyphenyl)pyruvate + L-Glutamate (R00734, EC 2.6.1.1, 2.6.1.9). Catalysed by aspartate aminotransferase: Synpcc7942_2545; histidinol-phosphate aminotransferase: Synpcc7942_1030.
* Tyramine => 4-Hydroxyphenylacetaldehyde. Tyramine + H2O + Oxygen <=> 4-Hydroxyphenylacetaldehyde + Ammonia + Hydrogen peroxide (R02382, EC 1.4.3.4). Catalysed by monoamine oxidase: Synpcc7942_0369.
* Dopamine => 3,4-Dihydroxyphenylacetaldehyde. Dopamine + H2O + Oxygen <=> 3,4-Dihydroxyphenylacetaldehyde + Ammonia + Hydrogen peroxide (R04300, EC 1.4.3.4). Catalysed by monoamine oxidase: Synpcc7942_0369.
* 3-Methoxytyramine => 3-Methoxy-4-hydroxyphenylacetaldehyde. 3-Methoxytyramine + H2O + Oxygen <=> 3-Methoxy-4-hydroxyphenylacetaldehyde + Hydrogen peroxide + Ammonia (R04890, EC 1.4.3.4). Catalysed by monoamine oxidase: Synpcc7942_0369.
* L-Noradrenaline => 3,4-Dihydroxymandelaldehyde. L-Noradrenaline + H2O + Oxygen <=> 3,4-Dihydroxymandelaldehyde + Ammonia + Hydrogen peroxide (R02532, EC 1.4.3.4). Catalysed by monoamine oxidase: Synpcc7942_0369.
* L-Normetanephrine => 3-Methoxy-4-hydroxyphenylglycolaldehyde. L-Normetanephrine + H2O + Oxygen <=> 3-Methoxy-4-hydroxyphenylglycolaldehyde + Ammonia + Hydrogen peroxide (R04893, EC 1.4.3.4). Catalysed by monoamine oxidase: Synpcc7942_0369.
* L-Adrenaline => 3,4-Dihydroxymandelaldehyde. L-Adrenaline + H2O + Oxygen <=> 3,4-Dihydroxymandelaldehyde + Methylamine + Hydrogen peroxide (R02919, EC 1.4.3.4). Catalysed by monoamine oxidase: Synpcc7942_0369.
* L-Metanephrine => 3-Methoxy-4-hydroxyphenylglycolaldehyde. L-Metanephrine + H2O + Oxygen <=> 3-Methoxy-4-hydroxyphenylglycolaldehyde + Hydrogen peroxide + Methylamine (R04894, EC 1.4.3.4). Catalysed by monoamine oxidase: Synpcc7942_0369.
* 3,4-Dihydroxyphenylethyleneglycol <=> 3,4-Dihydroxymandelaldehyde. 3,4-Dihydroxyphenylethyleneglycol + NAD+ <=> 3,4-Dihydroxymandelaldehyde + NADH + H+ (R04880, EC 1.1.1.1). Catalysed by S-(hydroxymethyl)glutathione dehydrogenase / alcohol dehydrogenase: Synpcc7942_0459.
